Pathway: Sulfur relay system - Hafnia alvei
KEGG pathway hav04122
Organism: Hafnia alvei (Prokaryotes > Bacteria > Enterobacteria > Hafnia)
The steps and any description are KEGG's general ones. This genome's genes are matched to them by orthology.
Only part of this genome's gene assignments is listed here.
Class: Genetic Information Processing > Folding, sorting and degradation

[Interactions and regulation (reference wiring, genes placed by orthology)]
- AT03_05325 [iscS] activates sseA.
- moaD activates moaE.
- AT03_08580 [tusE] activates mnmA by binding.
- AT03_05325 [iscS] activates AT03_16670 [thiI].
- AT03_16670 [thiI] binds AT03_02270 [thiF].

[Genes]
- mnmA (AT03_12555): tRNA-uridine 2-sulfurtransferase [K00566; EC 2.8.1.13]
- sseA (AT03_10350): 3-mercaptopyruvate sulfurtransferase [K01011; EC 2.8.1.1, 2.8.1.2]
- AT03_02270: molybdopterin-synthase adenylyltransferase [K03148; EC 2.7.7.73]
- AT03_16670: tRNA s(4)U8 sulfurtransferase [K03151; EC 2.8.1.4]
- moaE (AT03_14425): molybdopterin synthase catalytic subunit [K03635; EC 2.8.1.12]
- moaD (AT03_14430): sulfur-carrier protein [K03636]
- moaC (AT03_14435): cyclic pyranopterin monophosphate synthase [K03637; EC 4.6.1.17]
- moaA (AT03_14440): GTP 3',8-cyclase [K03639; EC 4.1.99.22]
- mogA (AT03_18525): molybdopterin adenylyltransferase [K03831; EC 2.7.7.75]
- AT03_05325: cysteine desulfurase [K04487; EC 2.8.1.7]
- AT03_20340: protein TusC [K07236]
- AT03_08580: sulfur transfer protein TusE [K11179; EC 2.8.1.-]
